Phosphonate and phosphinate metabolism - Niastella koreensis
KEGG pathway nko00440
Organism: Niastella koreensis (Prokaryotes > Bacteria > Bacteroidota > Niastella)
The steps and any description are KEGG's general ones. This genome's genes are matched to them by orthology.
Class: Metabolism > Metabolism of other amino acids

[Reactions]
* alpha-D-Ribose 1,2-cyclic phosphate 5-phosphate => D-Ribose 1,5-bisphosphate. alpha-D-Ribose 1,2-cyclic phosphate 5-phosphate + H2O <=> D-Ribose 1,5-bisphosphate (R10205, EC 3.1.4.55). Catalysed by phosphoribosyl 1,2-cyclic phosphate phosphodiesterase: Niako_6965.
* N-Monomethyl-2-aminoethylphosphonate => Phosphonoacetaldehyde. N-Monomethyl-2-aminoethylphosphonate + Oxygen + H2O <=> Phosphonoacetaldehyde + Methylamine + Hydrogen peroxide (R13384, EC 1.5.3.27). Catalysed by 2-(methylaminoethyl)phosphonate oxidase: Niako_2709.
* (2-Amino-1-hydroxyethyl)phosphonate => Glycine. (2-Amino-1-hydroxyethyl)phosphonate + Oxygen <=> Glycine + Orthophosphate (R10722, EC 1.13.11.78). Catalysed by 2-amino-1-hydroxyethylphosphonate dioxygenase (glycine-forming): Niako_2712.
* 2-Aminoethylphosphonate => Phosphonoacetaldehyde. 2-Aminoethylphosphonate + Oxygen + H2O <=> Phosphonoacetaldehyde + Ammonia + Hydrogen peroxide (R13389, EC 1.5.3.27). Catalysed by 2-(methylaminoethyl)phosphonate oxidase: Niako_2709.
